# Flagellar assembly - Staphylococcus lugdunensis HKU09-01
KEGG pathway slg02040
Organism: Staphylococcus lugdunensis HKU09-01 (Prokaryotes > Bacteria > Bacilli > Staphylococcus)
Genes are placed on KEGG's reference pathway by orthology. The organism may not use every step.
Class: Cellular Processes > Cell motility

[Genes]
  SLGD_00581: Cysteine ABC transporter, substrate-binding protein [K02424]
  SLGD_01354: RNA polymerase sigma factor RpoD [K03086]
